Organism: Staphylococcus intermedius NCTC 11048. Proteins placed by automatic annotation (unreviewed entries).

Sub-pathway: D-ribose 5-phosphate from D-ribulose 5-phosphate (non-oxidative stage)
Step 1 of 1: ribose-5-phosphate isomerase (EC 5.3.1.6). Genes: rpiA (NCTC11048_00921, A0A380G6G0)
  aldehydo-D-ribose 5-phosphate = D-ribulose 5-phosphate [RHEA:14657]

Sub-pathway: D-ribulose 5-phosphate from D-glucose 6-phosphate (oxidative stage)
Step 1 of 3: glucose-6-phosphate dehydrogenase (NADP(+)) (EC 1.1.1.49); glucose-6-phosphate dehydrogenase [NAD(P)(+)] (EC 1.1.1.363). Genes: zwf (NCTC11048_01759, A0A380G866)
  D-glucose 6-phosphate + NADP(+) = 6-phospho-D-glucono-1,5-lactone + NADPH + H(+) [RHEA:15841]
Step 3 of 3: phosphogluconate dehydrogenase (NADP(+)-dependent, decarboxylating) (EC 1.1.1.44). Genes: gnd (NCTC11048_01757, A0A380G6K9)
  6-phospho-D-gluconate + NADP(+) = D-ribulose 5-phosphate + CO2 + NADPH [RHEA:10116]

Not placed at a step:
Member: transketolase (EC 2.2.1.1). Genes: tkt (NCTC11048_01890, A0A380G965)
  D-sedoheptulose 7-phosphate + D-glyceraldehyde 3-phosphate = aldehydo-D-ribose 5-phosphate + D-xylulose 5-phosphate [RHEA:10508]
Member: 1-deoxy-D-xylulose-5-phosphate synthase (EC 2.2.1.7). Genes: dxs (NCTC11048_01745, A0A380G8U0)
  D-glyceraldehyde 3-phosphate + pyruvate + H(+) = 1-deoxy-D-xylulose 5-phosphate + CO2 [RHEA:12605]

Pathway: pentose phosphate pathway (carbohydrate degradation) in Staphylococcus intermedius NCTC 11048.
